Secondary metabolism > phenolics > p-coumaroyl-CoA biosynthesis
Eucalyptus grandis, MapMan bin assignment (PLAZA 5.0)

Identifier: 9.2.1
Parent bin: Secondary metabolism > phenolics
Child terms with annotated genes: Secondary metabolism > phenolics > p-coumaroyl-CoA biosynthesis > phenylalanine ammonia lyase activity (18); Secondary metabolism > phenolics > p-coumaroyl-CoA biosynthesis > cinnamate 4-hydroxylase (C4H) (1); Secondary metabolism > phenolics > p-coumaroyl-CoA biosynthesis > p-coumarate:CoA ligase (4CL) (2)

Secondary metabolism > phenolics > p-coumaroyl-CoA biosynthesis > phenylalanine ammonia lyase activity (18):
Eucgr.J01808, Eucgr.J01812, LOC104421642, LOC104421783, LOC104422307, LOC104423131, LOC104423132, LOC104423133, LOC104424183, LOC104433784, LOC104436666, LOC104438154, LOC104454225, LOC104454226, LOC104454227, LOC104454228, LOC104454229, LOC104454954

Secondary metabolism > phenolics > p-coumaroyl-CoA biosynthesis > cinnamate 4-hydroxylase (C4H) (1):
- LOC104422338 (trans-cinnamate 4-monooxygenase)

Secondary metabolism > phenolics > p-coumaroyl-CoA biosynthesis > p-coumarate:CoA ligase (4CL) (2):
LOC104424278, LOC104437368
